Menaquinone biosynthesis in Paraburkholderia caffeinitolerans

Class: Quinol/quinone metabolism. Proteins placed by automatic annotation (unreviewed entries).

Sub-pathway: menaquinol from 1,4-dihydroxy-2-naphthoate
Step 2 of 2: demethylmenaquinone methyltransferase (EC 2.1.1.163); 2-methoxy-6-polyprenyl-1,4-benzoquinol methylase (EC 2.1.1.201). Genes: ubiE (LMG28688_06413, A0A6J5GTR3)
  a 2-demethylmenaquinol + S-adenosyl-L-methionine = a menaquinol + S-adenosyl-L-homocysteine + H(+) [RHEA:42640]
  a 2-methoxy-6-(all-trans-polyprenyl)benzene-1,4-diol + S-adenosyl-L-methionine = a 5-methoxy-2-methyl-3-(all-trans-polyprenyl)benzene-1,4-diol + S-adenosyl-L-homocysteine + H(+) [RHEA:28286]
